# Protein biosynthesis > ribosome biogenesis > small ribosomal subunit (SSU) > SSU processome > pre-40S ribosomal subunit nuclear assembly > MPP10 module

Organism: Triticum turgidum
Source: MapMan bin assignment (PLAZA 5.0)

Protein biosynthesis > ribosome biogenesis > small ribosomal subunit (SSU) > SSU processome > pre-40S ribosomal subunit nuclear assembly > MPP10 module > assembly factor (Imp3) (1):
TRITD2Av1G269660

Protein biosynthesis > ribosome biogenesis > small ribosomal subunit (SSU) > SSU processome > pre-40S ribosomal subunit nuclear assembly > MPP10 module > assembly factor (Imp4) (2):
TRITD7Av1G154080, TRITD7Bv1G114060

Protein biosynthesis > ribosome biogenesis > small ribosomal subunit (SSU) > SSU processome > pre-40S ribosomal subunit nuclear assembly > MPP10 module > assembly factor (Mpp10) (3):
TRITD5Bv1G086540, TRITD5Bv1G087670, TRITD5Av1G105860

Identifier: 17.1.3.2.1.1
Parent bin: Protein biosynthesis > ribosome biogenesis > small ribosomal subunit (SSU) > SSU processome > pre-40S ribosomal subunit nuclear assembly
Child terms with annotated genes: Protein biosynthesis > ribosome biogenesis > small ribosomal subunit (SSU) > SSU processome > pre-40S ribosomal subunit nuclear assembly > MPP10 module > assembly factor (Imp3) (1); Protein biosynthesis > ribosome biogenesis > small ribosomal subunit (SSU) > SSU processome > pre-40S ribosomal subunit nuclear assembly > MPP10 module > assembly factor (Imp4) (2); Protein biosynthesis > ribosome biogenesis > small ribosomal subunit (SSU) > SSU processome > pre-40S ribosomal subunit nuclear assembly > MPP10 module > assembly factor (Mpp10) (3)
